Organism: Carica papaya
Source: PlantRegMap
Method: promoter scan with the factor's binding motif, no further support

Genes with the motif in their promoter (1236):
evm.TU.contig_26916 evm.TU.contig_27401 evm.TU.contig_27490 evm.TU.contig_28290 evm.TU.contig_29362 evm.TU.contig_29422 evm.TU.contig_30056 evm.TU.contig_30203 evm.TU.contig_30313 evm.TU.contig_30574 evm.TU.contig_30861 evm.TU.contig_30909 evm.TU.contig_31005 evm.TU.contig_31584 evm.TU.contig_32276 evm.TU.contig_32361 evm.TU.contig_32472 evm.TU.contig_32740 evm.TU.contig_32872 evm.TU.contig_33100 evm.TU.contig_34256 evm.TU.contig_34419 evm.TU.contig_34911 evm.TU.contig_35001 evm.TU.contig_35090
evm.TU.contig_35335 evm.TU.contig_35370 evm.TU.contig_35384 evm.TU.contig_35436 evm.TU.contig_35996 evm.TU.contig_36105 evm.TU.contig_36119 evm.TU.contig_36366 evm.TU.contig_36567 evm.TU.contig_36576 evm.TU.contig_36992 evm.TU.contig_36995 evm.TU.contig_37010 evm.TU.contig_37073 evm.TU.contig_37089 evm.TU.contig_37193 evm.TU.contig_37194 evm.TU.contig_37201 evm.TU.contig_37306 evm.TU.contig_37698 evm.TU.contig_37799 evm.TU.contig_37811 evm.TU.contig_37812 evm.TU.contig_37916 evm.TU.contig_37994
evm.TU.contig_38518 evm.TU.contig_38700 evm.TU.contig_38705 evm.TU.contig_38803 evm.TU.contig_39061 evm.TU.contig_39301 evm.TU.contig_39507 evm.TU.contig_39996 evm.TU.contig_40075 evm.TU.contig_40110 evm.TU.contig_40190 evm.TU.contig_40334 evm.TU.contig_40355 evm.TU.contig_40578 evm.TU.contig_40781 evm.TU.contig_40907 evm.TU.contig_41216 evm.TU.contig_41463 evm.TU.contig_41548 evm.TU.contig_42032 evm.TU.contig_42166 evm.TU.contig_42210 evm.TU.contig_42254 evm.TU.contig_42357 evm.TU.contig_42382
evm.TU.contig_42519 evm.TU.contig_42579 evm.TU.contig_43087 evm.TU.contig_43318 evm.TU.contig_43454 evm.TU.contig_43609 evm.TU.contig_43728 evm.TU.contig_43986 evm.TU.contig_44263 evm.TU.contig_44350 evm.TU.contig_44606 evm.TU.contig_44717 evm.TU.contig_44862 evm.TU.contig_44900 evm.TU.contig_44939 evm.TU.contig_45831 evm.TU.contig_45860 evm.TU.contig_45863 evm.TU.contig_46020 evm.TU.contig_47702 evm.TU.contig_47797 evm.TU.contig_48129 evm.TU.contig_48158 evm.TU.contig_48349 evm.TU.supercontig_0.120
evm.TU.supercontig_0.127 evm.TU.supercontig_0.157 evm.TU.supercontig_0.206 evm.TU.supercontig_0.22 evm.TU.supercontig_0.28 evm.TU.supercontig_0.39 evm.TU.supercontig_0.90 evm.TU.supercontig_0.92 evm.TU.supercontig_1.103 evm.TU.supercontig_1.129 evm.TU.supercontig_1.13 evm.TU.supercontig_1.136 evm.TU.supercontig_1.176 evm.TU.supercontig_1.186 evm.TU.supercontig_1.233 evm.TU.supercontig_1.246 evm.TU.supercontig_1.275 evm.TU.supercontig_1.315 evm.TU.supercontig_1.328 evm.TU.supercontig_1.37 evm.TU.supercontig_1.387 evm.TU.supercontig_1.394 evm.TU.supercontig_1.433 evm.TU.supercontig_1.60 evm.TU.supercontig_1.68
evm.TU.supercontig_10.101 evm.TU.supercontig_10.11 evm.TU.supercontig_10.12 evm.TU.supercontig_10.133 evm.TU.supercontig_10.174 evm.TU.supercontig_10.20 evm.TU.supercontig_10.219 evm.TU.supercontig_10.233 evm.TU.supercontig_10.237 evm.TU.supercontig_10.268 evm.TU.supercontig_10.270 evm.TU.supercontig_10.29 evm.TU.supercontig_10.40 evm.TU.supercontig_1024.1 evm.TU.supercontig_103.103 evm.TU.supercontig_103.39 evm.TU.supercontig_103.79 evm.TU.supercontig_103.98 evm.TU.supercontig_104.27 evm.TU.supercontig_104.46 evm.TU.supercontig_104.73 evm.TU.supercontig_104.78 evm.TU.supercontig_104.96 evm.TU.supercontig_105.11 evm.TU.supercontig_106.113
evm.TU.supercontig_106.13 evm.TU.supercontig_106.23 evm.TU.supercontig_106.27 evm.TU.supercontig_106.45 evm.TU.supercontig_106.50 evm.TU.supercontig_106.89 evm.TU.supercontig_106.98 evm.TU.supercontig_107.93 evm.TU.supercontig_1071.1 evm.TU.supercontig_1077.1 evm.TU.supercontig_108.20 evm.TU.supercontig_108.27 evm.TU.supercontig_108.42 evm.TU.supercontig_108.61 evm.TU.supercontig_108.67 evm.TU.supercontig_108.69 evm.TU.supercontig_108.71 evm.TU.supercontig_1084.1 evm.TU.supercontig_1088.3 evm.TU.supercontig_109.1 evm.TU.supercontig_109.8 evm.TU.supercontig_109.9 evm.TU.supercontig_11.102 evm.TU.supercontig_11.103 evm.TU.supercontig_11.161
evm.TU.supercontig_11.164 evm.TU.supercontig_11.17 evm.TU.supercontig_11.178 evm.TU.supercontig_11.181 evm.TU.supercontig_11.182 evm.TU.supercontig_11.184 evm.TU.supercontig_11.7 evm.TU.supercontig_11.76 evm.TU.supercontig_11.99 evm.TU.supercontig_110.16 evm.TU.supercontig_111.16 evm.TU.supercontig_111.4 evm.TU.supercontig_1114.1 evm.TU.supercontig_112.5 evm.TU.supercontig_112.71 evm.TU.supercontig_112.87 evm.TU.supercontig_112.90 evm.TU.supercontig_1127.1 evm.TU.supercontig_113.28 evm.TU.supercontig_113.9 evm.TU.supercontig_114.25 evm.TU.supercontig_115.11 evm.TU.supercontig_115.33 evm.TU.supercontig_115.61 evm.TU.supercontig_116.29
evm.TU.supercontig_116.56 evm.TU.supercontig_1160.1 evm.TU.supercontig_117.15 evm.TU.supercontig_117.84 evm.TU.supercontig_1176.1 evm.TU.supercontig_118.13 evm.TU.supercontig_118.25 evm.TU.supercontig_118.29 evm.TU.supercontig_118.46 evm.TU.supercontig_119.10 evm.TU.supercontig_119.46 evm.TU.supercontig_12.142 evm.TU.supercontig_12.166 evm.TU.supercontig_12.2 evm.TU.supercontig_12.235 evm.TU.supercontig_12.238 evm.TU.supercontig_12.240 evm.TU.supercontig_12.251 evm.TU.supercontig_12.37 evm.TU.supercontig_120.18 evm.TU.supercontig_120.20 evm.TU.supercontig_120.35 evm.TU.supercontig_1205.1 evm.TU.supercontig_122.23 evm.TU.supercontig_122.25
evm.TU.supercontig_122.38 evm.TU.supercontig_123.43 evm.TU.supercontig_123.6 evm.TU.supercontig_124.11 evm.TU.supercontig_124.38 evm.TU.supercontig_1241.3 evm.TU.supercontig_1247.2 evm.TU.supercontig_125.17 evm.TU.supercontig_125.51 evm.TU.supercontig_126.44 evm.TU.supercontig_1264.1 evm.TU.supercontig_127.11 evm.TU.supercontig_127.27 evm.TU.supercontig_128.24 evm.TU.supercontig_128.27 evm.TU.supercontig_128.37 evm.TU.supercontig_128.70 evm.TU.supercontig_128.71 evm.TU.supercontig_129.25 evm.TU.supercontig_129.41 evm.TU.supercontig_129.43 evm.TU.supercontig_129.51 evm.TU.supercontig_13.108 evm.TU.supercontig_13.130 evm.TU.supercontig_13.15
evm.TU.supercontig_13.153 evm.TU.supercontig_13.194 evm.TU.supercontig_13.216 evm.TU.supercontig_13.218 evm.TU.supercontig_13.221 evm.TU.supercontig_13.264 evm.TU.supercontig_13.31 evm.TU.supercontig_13.39 evm.TU.supercontig_130.17 evm.TU.supercontig_130.2 evm.TU.supercontig_130.8 evm.TU.supercontig_130.9 evm.TU.supercontig_131.66 evm.TU.supercontig_131.7 evm.TU.supercontig_131.73 evm.TU.supercontig_131.93 evm.TU.supercontig_132.1 evm.TU.supercontig_132.28 evm.TU.supercontig_132.62 evm.TU.supercontig_133.24 evm.TU.supercontig_133.28 evm.TU.supercontig_133.5 evm.TU.supercontig_1332.1 evm.TU.supercontig_1346.3 evm.TU.supercontig_135.23
evm.TU.supercontig_135.34 evm.TU.supercontig_135.6 evm.TU.supercontig_136.2 evm.TU.supercontig_136.31 evm.TU.supercontig_136.49 evm.TU.supercontig_136.83 evm.TU.supercontig_137.21 evm.TU.supercontig_137.22 evm.TU.supercontig_137.31 evm.TU.supercontig_1376.2 evm.TU.supercontig_138.15 evm.TU.supercontig_138.39 evm.TU.supercontig_138.45 evm.TU.supercontig_138.52 evm.TU.supercontig_139.58 evm.TU.supercontig_14.108 evm.TU.supercontig_14.115 evm.TU.supercontig_14.127 evm.TU.supercontig_14.201 evm.TU.supercontig_14.228 evm.TU.supercontig_14.235 evm.TU.supercontig_14.236 evm.TU.supercontig_14.37 evm.TU.supercontig_14.80 evm.TU.supercontig_14.94
evm.TU.supercontig_140.1 evm.TU.supercontig_140.20 evm.TU.supercontig_140.29 evm.TU.supercontig_140.3 evm.TU.supercontig_140.30 evm.TU.supercontig_140.48 evm.TU.supercontig_141.12 evm.TU.supercontig_142.2 evm.TU.supercontig_142.22 evm.TU.supercontig_144.15 evm.TU.supercontig_144.17 evm.TU.supercontig_144.22 evm.TU.supercontig_144.23 evm.TU.supercontig_145.11 evm.TU.supercontig_145.18 evm.TU.supercontig_145.6 evm.TU.supercontig_1458.1 evm.TU.supercontig_1458.2 evm.TU.supercontig_146.15 evm.TU.supercontig_146.20 evm.TU.supercontig_146.26 evm.TU.supercontig_146.4 evm.TU.supercontig_146.42 evm.TU.supercontig_146.5 evm.TU.supercontig_146.57
evm.TU.supercontig_146.68 evm.TU.supercontig_146.9 evm.TU.supercontig_147.29 evm.TU.supercontig_148.16 evm.TU.supercontig_148.8 evm.TU.supercontig_149.1 evm.TU.supercontig_149.10 evm.TU.supercontig_149.13 evm.TU.supercontig_15.1 evm.TU.supercontig_15.101 evm.TU.supercontig_15.125 evm.TU.supercontig_15.138 evm.TU.supercontig_15.139 evm.TU.supercontig_15.45 evm.TU.supercontig_15.46 evm.TU.supercontig_15.5 evm.TU.supercontig_15.9 evm.TU.supercontig_15.90 evm.TU.supercontig_15.92 evm.TU.supercontig_150.23 evm.TU.supercontig_150.59 evm.TU.supercontig_150.6 evm.TU.supercontig_151.20 evm.TU.supercontig_151.31 evm.TU.supercontig_152.21
evm.TU.supercontig_152.38 evm.TU.supercontig_152.4 evm.TU.supercontig_152.42 evm.TU.supercontig_153.15 evm.TU.supercontig_153.2 evm.TU.supercontig_1546.1 evm.TU.supercontig_155.25 evm.TU.supercontig_156.2 evm.TU.supercontig_157.16 evm.TU.supercontig_157.2 evm.TU.supercontig_157.40 evm.TU.supercontig_157.46 evm.TU.supercontig_157.69 evm.TU.supercontig_157.8 evm.TU.supercontig_159.12 evm.TU.supercontig_159.13 evm.TU.supercontig_159.14 evm.TU.supercontig_159.30 evm.TU.supercontig_159.7 evm.TU.supercontig_16.14 evm.TU.supercontig_16.147 evm.TU.supercontig_16.162 evm.TU.supercontig_16.179 evm.TU.supercontig_16.192 evm.TU.supercontig_16.3
evm.TU.supercontig_16.79 evm.TU.supercontig_16.8 evm.TU.supercontig_16.86 evm.TU.supercontig_160.21 evm.TU.supercontig_161.27 evm.TU.supercontig_161.44 evm.TU.supercontig_1615.2 evm.TU.supercontig_162.41 evm.TU.supercontig_163.24 evm.TU.supercontig_164.14 evm.TU.supercontig_165.35 evm.TU.supercontig_165.8 evm.TU.supercontig_166.14 evm.TU.supercontig_166.2 evm.TU.supercontig_166.40 evm.TU.supercontig_1666.1 evm.TU.supercontig_1673.2 evm.TU.supercontig_168.15 evm.TU.supercontig_1686.2 evm.TU.supercontig_17.135 evm.TU.supercontig_17.146 evm.TU.supercontig_17.161 evm.TU.supercontig_17.186 evm.TU.supercontig_17.191 evm.TU.supercontig_17.231
evm.TU.supercontig_17.232 evm.TU.supercontig_17.56 evm.TU.supercontig_17.83 evm.TU.supercontig_17.87 evm.TU.supercontig_170.16 evm.TU.supercontig_170.40 evm.TU.supercontig_170.41 evm.TU.supercontig_171.2 evm.TU.supercontig_171.30 evm.TU.supercontig_171.6 evm.TU.supercontig_173.40 evm.TU.supercontig_174.10 evm.TU.supercontig_1758.1 evm.TU.supercontig_176.32 evm.TU.supercontig_177.11 evm.TU.supercontig_1771.2 evm.TU.supercontig_178.15 evm.TU.supercontig_178.28 evm.TU.supercontig_179.12 evm.TU.supercontig_179.29 evm.TU.supercontig_179.41 evm.TU.supercontig_18.118 evm.TU.supercontig_18.119 evm.TU.supercontig_18.125 evm.TU.supercontig_18.153
evm.TU.supercontig_18.196 evm.TU.supercontig_18.204 evm.TU.supercontig_18.230 evm.TU.supercontig_18.250 evm.TU.supercontig_18.29 evm.TU.supercontig_18.47 evm.TU.supercontig_18.55 evm.TU.supercontig_18.78 evm.TU.supercontig_183.24 evm.TU.supercontig_183.30 evm.TU.supercontig_1838.1 evm.TU.supercontig_184.2 evm.TU.supercontig_184.27 evm.TU.supercontig_186.5 evm.TU.supercontig_187.27 evm.TU.supercontig_1872.1 evm.TU.supercontig_1872.2 evm.TU.supercontig_188.21 evm.TU.supercontig_189.24 evm.TU.supercontig_1894.1 evm.TU.supercontig_19.101 evm.TU.supercontig_19.155 evm.TU.supercontig_19.16 evm.TU.supercontig_19.187 evm.TU.supercontig_19.189
evm.TU.supercontig_19.213 evm.TU.supercontig_19.265 evm.TU.supercontig_19.272 evm.TU.supercontig_19.28 evm.TU.supercontig_19.30 evm.TU.supercontig_19.34 evm.TU.supercontig_19.35 evm.TU.supercontig_19.65 evm.TU.supercontig_19.68 evm.TU.supercontig_19.82 evm.TU.supercontig_19.91 evm.TU.supercontig_190.31 evm.TU.supercontig_1915.1 evm.TU.supercontig_192.16 evm.TU.supercontig_193.22 evm.TU.supercontig_193.5 evm.TU.supercontig_1937.1 evm.TU.supercontig_194.18 evm.TU.supercontig_194.2 evm.TU.supercontig_195.19 evm.TU.supercontig_196.12 evm.TU.supercontig_196.13 evm.TU.supercontig_196.4 evm.TU.supercontig_196.7 evm.TU.supercontig_1971.1
evm.TU.supercontig_1999.2 evm.TU.supercontig_2.151 evm.TU.supercontig_2.18 evm.TU.supercontig_2.198 evm.TU.supercontig_2.220 evm.TU.supercontig_2.254 evm.TU.supercontig_2.259 evm.TU.supercontig_2.285 evm.TU.supercontig_2.30 evm.TU.supercontig_2.31 evm.TU.supercontig_2.345 evm.TU.supercontig_2.354 evm.TU.supercontig_2.36 evm.TU.supercontig_2.363 evm.TU.supercontig_2.375 evm.TU.supercontig_2.389 evm.TU.supercontig_2.76 evm.TU.supercontig_2.82 evm.TU.supercontig_20.105 evm.TU.supercontig_20.163 evm.TU.supercontig_20.180 evm.TU.supercontig_20.181 evm.TU.supercontig_20.194 evm.TU.supercontig_20.211 evm.TU.supercontig_20.218
evm.TU.supercontig_20.31 evm.TU.supercontig_20.35 evm.TU.supercontig_20.45 evm.TU.supercontig_20.51 evm.TU.supercontig_20.73 evm.TU.supercontig_200.12 evm.TU.supercontig_201.8 evm.TU.supercontig_202.10 evm.TU.supercontig_203.2 evm.TU.supercontig_203.6 evm.TU.supercontig_205.28 evm.TU.supercontig_205.31 evm.TU.supercontig_205.4 evm.TU.supercontig_205.5 evm.TU.supercontig_205.6 evm.TU.supercontig_207.18 evm.TU.supercontig_2097.1 evm.TU.supercontig_21.13 evm.TU.supercontig_21.152 evm.TU.supercontig_21.158 evm.TU.supercontig_21.169 evm.TU.supercontig_21.173 evm.TU.supercontig_21.174 evm.TU.supercontig_21.176 evm.TU.supercontig_21.194
evm.TU.supercontig_21.211 evm.TU.supercontig_21.22 evm.TU.supercontig_21.224 evm.TU.supercontig_21.229 evm.TU.supercontig_21.28 evm.TU.supercontig_21.63 evm.TU.supercontig_21.69 evm.TU.supercontig_21.94 evm.TU.supercontig_21.96 evm.TU.supercontig_210.13 evm.TU.supercontig_210.5 evm.TU.supercontig_2104.1 evm.TU.supercontig_211.1 evm.TU.supercontig_211.11 evm.TU.supercontig_211.16 evm.TU.supercontig_212.15 evm.TU.supercontig_217.1 evm.TU.supercontig_217.21 evm.TU.supercontig_22.47 evm.TU.supercontig_22.62 evm.TU.supercontig_221.10 evm.TU.supercontig_222.13 evm.TU.supercontig_222.3 evm.TU.supercontig_226.4 evm.TU.supercontig_228.22
evm.TU.supercontig_228.24 evm.TU.supercontig_228.26 evm.TU.supercontig_228.3 evm.TU.supercontig_229.8 evm.TU.supercontig_23.123 evm.TU.supercontig_23.136 evm.TU.supercontig_23.137 evm.TU.supercontig_23.146 evm.TU.supercontig_23.157 evm.TU.supercontig_23.169 evm.TU.supercontig_23.52 evm.TU.supercontig_23.6 evm.TU.supercontig_23.92 evm.TU.supercontig_2328.2 evm.TU.supercontig_233.5 evm.TU.supercontig_233.6 evm.TU.supercontig_235.19 evm.TU.supercontig_236.3 evm.TU.supercontig_2382.1 evm.TU.supercontig_24.16 evm.TU.supercontig_24.38 evm.TU.supercontig_24.61 evm.TU.supercontig_24.67 evm.TU.supercontig_24.68 evm.TU.supercontig_2405.1
evm.TU.supercontig_242.4 evm.TU.supercontig_244.7 evm.TU.supercontig_246.14 evm.TU.supercontig_247.8 evm.TU.supercontig_249.11 evm.TU.supercontig_25.139 evm.TU.supercontig_25.148 evm.TU.supercontig_25.173 evm.TU.supercontig_25.186 evm.TU.supercontig_25.4 evm.TU.supercontig_25.90 evm.TU.supercontig_25.97 evm.TU.supercontig_252.11 evm.TU.supercontig_2528.1 evm.TU.supercontig_255.2 evm.TU.supercontig_255.5 evm.TU.supercontig_255.6 evm.TU.supercontig_257.2 evm.TU.supercontig_259.5 evm.TU.supercontig_26.113 evm.TU.supercontig_26.119 evm.TU.supercontig_26.121 evm.TU.supercontig_26.157 evm.TU.supercontig_26.172 evm.TU.supercontig_26.183
evm.TU.supercontig_26.21 evm.TU.supercontig_26.211 evm.TU.supercontig_26.234 evm.TU.supercontig_26.264 evm.TU.supercontig_26.269 evm.TU.supercontig_26.28 evm.TU.supercontig_26.288 evm.TU.supercontig_26.33 evm.TU.supercontig_26.48 evm.TU.supercontig_26.89 evm.TU.supercontig_260.5 evm.TU.supercontig_2603.2 evm.TU.supercontig_2617.1 evm.TU.supercontig_263.10 evm.TU.supercontig_263.19 evm.TU.supercontig_263.31 evm.TU.supercontig_264.5 evm.TU.supercontig_27.11 evm.TU.supercontig_27.137 evm.TU.supercontig_27.188 evm.TU.supercontig_27.190 evm.TU.supercontig_27.212 evm.TU.supercontig_27.213 evm.TU.supercontig_27.230 evm.TU.supercontig_27.231
evm.TU.supercontig_27.29 evm.TU.supercontig_270.6 evm.TU.supercontig_272.2 evm.TU.supercontig_2756.1 evm.TU.supercontig_277.16 evm.TU.supercontig_28.109 evm.TU.supercontig_28.123 evm.TU.supercontig_28.128 evm.TU.supercontig_28.17 evm.TU.supercontig_28.25 evm.TU.supercontig_28.28 evm.TU.supercontig_28.38 evm.TU.supercontig_28.48 evm.TU.supercontig_28.58 evm.TU.supercontig_28.61 evm.TU.supercontig_28.68 evm.TU.supercontig_28.9 evm.TU.supercontig_28.93 evm.TU.supercontig_2800.1 evm.TU.supercontig_285.9 evm.TU.supercontig_29.141 evm.TU.supercontig_29.19 evm.TU.supercontig_29.192 evm.TU.supercontig_29.20 evm.TU.supercontig_2935.1
evm.TU.supercontig_299.1 evm.TU.supercontig_299.2 evm.TU.supercontig_299.3 evm.TU.supercontig_3.123 evm.TU.supercontig_3.128 evm.TU.supercontig_3.133 evm.TU.supercontig_3.138 evm.TU.supercontig_3.180 evm.TU.supercontig_3.197 evm.TU.supercontig_3.248 evm.TU.supercontig_3.258 evm.TU.supercontig_3.259 evm.TU.supercontig_3.315 evm.TU.supercontig_3.349 evm.TU.supercontig_3.350 evm.TU.supercontig_3.379 evm.TU.supercontig_3.386 evm.TU.supercontig_3.388 evm.TU.supercontig_3.392 evm.TU.supercontig_3.393 evm.TU.supercontig_3.396 evm.TU.supercontig_3.4 evm.TU.supercontig_3.400 evm.TU.supercontig_3.415 evm.TU.supercontig_3.477
evm.TU.supercontig_3.67 evm.TU.supercontig_3.90 evm.TU.supercontig_3.96 evm.TU.supercontig_3.99 evm.TU.supercontig_30.150 evm.TU.supercontig_30.2 evm.TU.supercontig_30.20 evm.TU.supercontig_30.23 evm.TU.supercontig_30.28 evm.TU.supercontig_30.67 evm.TU.supercontig_30.68 evm.TU.supercontig_30.78 evm.TU.supercontig_30.92 evm.TU.supercontig_300.2 evm.TU.supercontig_3042.1 evm.TU.supercontig_3081.2 evm.TU.supercontig_309.7 evm.TU.supercontig_31.100 evm.TU.supercontig_31.105 evm.TU.supercontig_31.107 evm.TU.supercontig_31.36 evm.TU.supercontig_31.57 evm.TU.supercontig_31.86 evm.TU.supercontig_312.3 evm.TU.supercontig_313.1
evm.TU.supercontig_32.105 evm.TU.supercontig_32.106 evm.TU.supercontig_32.23 evm.TU.supercontig_32.35 evm.TU.supercontig_328.4 evm.TU.supercontig_33.108 evm.TU.supercontig_33.109 evm.TU.supercontig_33.117 evm.TU.supercontig_33.12 evm.TU.supercontig_33.175 evm.TU.supercontig_33.177 evm.TU.supercontig_33.182 evm.TU.supercontig_33.184 evm.TU.supercontig_33.43 evm.TU.supercontig_33.45 evm.TU.supercontig_33.54 evm.TU.supercontig_33.59 evm.TU.supercontig_33.88 evm.TU.supercontig_33.96 evm.TU.supercontig_33.98 evm.TU.supercontig_330.1 evm.TU.supercontig_333.4 evm.TU.supercontig_3348.2 evm.TU.supercontig_34.105 evm.TU.supercontig_34.143
evm.TU.supercontig_34.154 evm.TU.supercontig_34.158 evm.TU.supercontig_34.177 evm.TU.supercontig_34.212 evm.TU.supercontig_34.222 evm.TU.supercontig_34.24 evm.TU.supercontig_34.82 evm.TU.supercontig_34.89 evm.TU.supercontig_343.2 evm.TU.supercontig_3451.1 evm.TU.supercontig_35.12 evm.TU.supercontig_35.20 evm.TU.supercontig_35.21 evm.TU.supercontig_35.22 evm.TU.supercontig_35.30 evm.TU.supercontig_35.62 evm.TU.supercontig_35.71 evm.TU.supercontig_35.82 evm.TU.supercontig_35.83 evm.TU.supercontig_3504.1 evm.TU.supercontig_353.5 evm.TU.supercontig_357.10 evm.TU.supercontig_36.106 evm.TU.supercontig_36.107 evm.TU.supercontig_36.129
evm.TU.supercontig_36.143 evm.TU.supercontig_36.151 evm.TU.supercontig_36.2 evm.TU.supercontig_36.45 evm.TU.supercontig_360.1 evm.TU.supercontig_360.6 evm.TU.supercontig_3686.1 evm.TU.supercontig_37.102 evm.TU.supercontig_37.186 evm.TU.supercontig_37.216 evm.TU.supercontig_37.35 evm.TU.supercontig_37.36 evm.TU.supercontig_37.50 evm.TU.supercontig_37.75 evm.TU.supercontig_37.83 evm.TU.supercontig_376.2 evm.TU.supercontig_3792.1 evm.TU.supercontig_38.23 evm.TU.supercontig_38.69 evm.TU.supercontig_38.75 evm.TU.supercontig_38.82 evm.TU.supercontig_383.1 evm.TU.supercontig_39.11 evm.TU.supercontig_39.70 evm.TU.supercontig_39.74
evm.TU.supercontig_39.92 evm.TU.supercontig_393.2 evm.TU.supercontig_393.5 evm.TU.supercontig_395.5 evm.TU.supercontig_3954.1 evm.TU.supercontig_4.108 evm.TU.supercontig_4.112 evm.TU.supercontig_4.133 evm.TU.supercontig_4.149 evm.TU.supercontig_4.177 evm.TU.supercontig_4.2 evm.TU.supercontig_4.213 evm.TU.supercontig_4.217 evm.TU.supercontig_4.220 evm.TU.supercontig_4.223 evm.TU.supercontig_4.4 evm.TU.supercontig_4.53 evm.TU.supercontig_40.2 evm.TU.supercontig_40.66 evm.TU.supercontig_40.88 evm.TU.supercontig_40.94 evm.TU.supercontig_40.96 evm.TU.supercontig_41.23 evm.TU.supercontig_41.42 evm.TU.supercontig_41.49
evm.TU.supercontig_41.68 evm.TU.supercontig_413.6 evm.TU.supercontig_42.100 evm.TU.supercontig_42.11 evm.TU.supercontig_42.149 evm.TU.supercontig_42.171 evm.TU.supercontig_42.61 evm.TU.supercontig_42.67 evm.TU.supercontig_42.99 evm.TU.supercontig_423.1 evm.TU.supercontig_427.3 evm.TU.supercontig_43.123 evm.TU.supercontig_43.135 evm.TU.supercontig_43.138 evm.TU.supercontig_435.1 evm.TU.supercontig_435.5 evm.TU.supercontig_44.123 evm.TU.supercontig_44.133 evm.TU.supercontig_44.4 evm.TU.supercontig_44.6 evm.TU.supercontig_44.89 evm.TU.supercontig_441.3 evm.TU.supercontig_45.28 evm.TU.supercontig_453.3 evm.TU.supercontig_4561.1
evm.TU.supercontig_46.102 evm.TU.supercontig_46.20 evm.TU.supercontig_46.81 evm.TU.supercontig_46.87 evm.TU.supercontig_463.1 evm.TU.supercontig_464.1 evm.TU.supercontig_466.5 evm.TU.supercontig_467.1 evm.TU.supercontig_47.4 evm.TU.supercontig_47.40 evm.TU.supercontig_479.1 evm.TU.supercontig_48.130 evm.TU.supercontig_48.133 evm.TU.supercontig_48.153 evm.TU.supercontig_48.159 evm.TU.supercontig_48.165 evm.TU.supercontig_48.17 evm.TU.supercontig_48.199 evm.TU.supercontig_48.203 evm.TU.supercontig_48.213 evm.TU.supercontig_48.224 evm.TU.supercontig_48.30 evm.TU.supercontig_487.6 evm.TU.supercontig_488.2 evm.TU.supercontig_49.107
evm.TU.supercontig_49.13 evm.TU.supercontig_49.141 evm.TU.supercontig_49.149 evm.TU.supercontig_49.31 evm.TU.supercontig_49.33 evm.TU.supercontig_49.40 evm.TU.supercontig_49.50 evm.TU.supercontig_49.55 evm.TU.supercontig_49.62 evm.TU.supercontig_4994.1 evm.TU.supercontig_5.130 evm.TU.supercontig_5.136 evm.TU.supercontig_5.190 evm.TU.supercontig_5.212 evm.TU.supercontig_5.217 evm.TU.supercontig_5.218 evm.TU.supercontig_5.219 evm.TU.supercontig_5.220 evm.TU.supercontig_5.226 evm.TU.supercontig_5.229 evm.TU.supercontig_5.252 evm.TU.supercontig_5.253 evm.TU.supercontig_5.326 evm.TU.supercontig_5.347 evm.TU.supercontig_50.123
evm.TU.supercontig_50.159 evm.TU.supercontig_50.5 evm.TU.supercontig_50.74 evm.TU.supercontig_5085.1 evm.TU.supercontig_51.107 evm.TU.supercontig_51.136 evm.TU.supercontig_51.19 evm.TU.supercontig_51.23 evm.TU.supercontig_51.36 evm.TU.supercontig_51.47 evm.TU.supercontig_52.101 evm.TU.supercontig_52.120 evm.TU.supercontig_52.128 evm.TU.supercontig_52.173 evm.TU.supercontig_52.35 evm.TU.supercontig_52.41 evm.TU.supercontig_52.77 evm.TU.supercontig_52.85 evm.TU.supercontig_52.93 evm.TU.supercontig_526.2 evm.TU.supercontig_53.145 evm.TU.supercontig_53.37 evm.TU.supercontig_53.62 evm.TU.supercontig_53.9 evm.TU.supercontig_532.2
evm.TU.supercontig_54.22 evm.TU.supercontig_54.65 evm.TU.supercontig_55.112 evm.TU.supercontig_55.114 evm.TU.supercontig_55.142 evm.TU.supercontig_55.143 evm.TU.supercontig_55.155 evm.TU.supercontig_55.179 evm.TU.supercontig_55.35 evm.TU.supercontig_55.37 evm.TU.supercontig_55.59 evm.TU.supercontig_55.78 evm.TU.supercontig_55.80 evm.TU.supercontig_56.101 evm.TU.supercontig_56.5 evm.TU.supercontig_563.3 evm.TU.supercontig_57.30 evm.TU.supercontig_58.104 evm.TU.supercontig_58.111 evm.TU.supercontig_58.67 evm.TU.supercontig_58.72 evm.TU.supercontig_58.82 evm.TU.supercontig_59.117 evm.TU.supercontig_59.119 evm.TU.supercontig_59.15
evm.TU.supercontig_59.2 evm.TU.supercontig_59.21 evm.TU.supercontig_59.39 evm.TU.supercontig_59.47 evm.TU.supercontig_59.73 evm.TU.supercontig_59.77 evm.TU.supercontig_59.82 evm.TU.supercontig_59.95 evm.TU.supercontig_599.1 evm.TU.supercontig_599.2 evm.TU.supercontig_6.107 evm.TU.supercontig_6.119 evm.TU.supercontig_6.137 evm.TU.supercontig_6.142 evm.TU.supercontig_6.198 evm.TU.supercontig_6.201 evm.TU.supercontig_6.203 evm.TU.supercontig_6.221 evm.TU.supercontig_6.243 evm.TU.supercontig_6.251 evm.TU.supercontig_6.268 evm.TU.supercontig_6.274 evm.TU.supercontig_6.290 evm.TU.supercontig_6.361 evm.TU.supercontig_6.368
evm.TU.supercontig_6.402 evm.TU.supercontig_6.422 evm.TU.supercontig_6.60 evm.TU.supercontig_60.56 evm.TU.supercontig_60.75 evm.TU.supercontig_60.78 evm.TU.supercontig_60.83 evm.TU.supercontig_61.29 evm.TU.supercontig_61.34 evm.TU.supercontig_61.44 evm.TU.supercontig_618.1 evm.TU.supercontig_62.11 evm.TU.supercontig_62.112 evm.TU.supercontig_62.117 evm.TU.supercontig_62.118 evm.TU.supercontig_62.122 evm.TU.supercontig_62.123 evm.TU.supercontig_62.13 evm.TU.supercontig_62.170 evm.TU.supercontig_62.18 evm.TU.supercontig_62.20 evm.TU.supercontig_62.34 evm.TU.supercontig_62.65 evm.TU.supercontig_62.84 evm.TU.supercontig_64.129
evm.TU.supercontig_64.3 evm.TU.supercontig_64.4 evm.TU.supercontig_64.71 evm.TU.supercontig_641.1 evm.TU.supercontig_647.1 evm.TU.supercontig_65.104 evm.TU.supercontig_65.105 evm.TU.supercontig_65.107 evm.TU.supercontig_65.12 evm.TU.supercontig_65.132 evm.TU.supercontig_65.133 evm.TU.supercontig_65.22 evm.TU.supercontig_65.43 evm.TU.supercontig_65.52 evm.TU.supercontig_65.80 evm.TU.supercontig_65.92 evm.TU.supercontig_65.95 evm.TU.supercontig_659.2 evm.TU.supercontig_66.123 evm.TU.supercontig_66.2 evm.TU.supercontig_66.24 evm.TU.supercontig_66.32 evm.TU.supercontig_66.46 evm.TU.supercontig_66.51 evm.TU.supercontig_66.66
evm.TU.supercontig_66.67 evm.TU.supercontig_66.68 evm.TU.supercontig_67.16 evm.TU.supercontig_67.64 evm.TU.supercontig_67.83 evm.TU.supercontig_672.2 evm.TU.supercontig_677.7 evm.TU.supercontig_68.21 evm.TU.supercontig_68.40 evm.TU.supercontig_68.46 evm.TU.supercontig_682.4 evm.TU.supercontig_686.2 evm.TU.supercontig_69.6 evm.TU.supercontig_69.73 evm.TU.supercontig_69.74 evm.TU.supercontig_69.75 evm.TU.supercontig_69.9 evm.TU.supercontig_7.100 evm.TU.supercontig_7.115 evm.TU.supercontig_7.148 evm.TU.supercontig_7.150 evm.TU.supercontig_7.24 evm.TU.supercontig_7.31 evm.TU.supercontig_7.74 evm.TU.supercontig_7.79
evm.TU.supercontig_7.88 evm.TU.supercontig_70.107 evm.TU.supercontig_70.118 evm.TU.supercontig_70.21 evm.TU.supercontig_70.42 evm.TU.supercontig_70.50 evm.TU.supercontig_70.64 evm.TU.supercontig_70.96 evm.TU.supercontig_70.99 evm.TU.supercontig_701.4 evm.TU.supercontig_71.2 evm.TU.supercontig_71.54 evm.TU.supercontig_71.55 evm.TU.supercontig_71.8 evm.TU.supercontig_711.2 evm.TU.supercontig_72.64 evm.TU.supercontig_73.28 evm.TU.supercontig_73.88 evm.TU.supercontig_73.9 evm.TU.supercontig_733.1 evm.TU.supercontig_74.25 evm.TU.supercontig_74.30 evm.TU.supercontig_74.46 evm.TU.supercontig_74.60 evm.TU.supercontig_74.75
evm.TU.supercontig_74.94 evm.TU.supercontig_744.1 evm.TU.supercontig_744.6 evm.TU.supercontig_744.7 evm.TU.supercontig_75.100 evm.TU.supercontig_75.112 evm.TU.supercontig_75.39 evm.TU.supercontig_75.70 evm.TU.supercontig_75.83 evm.TU.supercontig_75.88 evm.TU.supercontig_76.15 evm.TU.supercontig_76.29 evm.TU.supercontig_76.3 evm.TU.supercontig_76.39 evm.TU.supercontig_76.65 evm.TU.supercontig_76.9 evm.TU.supercontig_768.4 evm.TU.supercontig_77.109 evm.TU.supercontig_77.11 evm.TU.supercontig_77.2 evm.TU.supercontig_77.23 evm.TU.supercontig_77.27 evm.TU.supercontig_77.55 evm.TU.supercontig_77.80 evm.TU.supercontig_770.1
evm.TU.supercontig_78.2 evm.TU.supercontig_78.21 evm.TU.supercontig_78.34 evm.TU.supercontig_78.48 evm.TU.supercontig_78.84 evm.TU.supercontig_786.1 evm.TU.supercontig_787.2 evm.TU.supercontig_789.1 evm.TU.supercontig_79.23 evm.TU.supercontig_79.38 evm.TU.supercontig_79.59 evm.TU.supercontig_794.3 evm.TU.supercontig_8.135 evm.TU.supercontig_8.206 evm.TU.supercontig_8.213 evm.TU.supercontig_8.224 evm.TU.supercontig_8.237 evm.TU.supercontig_8.241 evm.TU.supercontig_8.250 evm.TU.supercontig_8.264 evm.TU.supercontig_8.287 evm.TU.supercontig_8.312 evm.TU.supercontig_8.59 evm.TU.supercontig_8.85 evm.TU.supercontig_80.17
evm.TU.supercontig_80.29 evm.TU.supercontig_80.34 evm.TU.supercontig_80.45 evm.TU.supercontig_80.73 evm.TU.supercontig_80.83 evm.TU.supercontig_807.2 evm.TU.supercontig_81.2 evm.TU.supercontig_81.39 evm.TU.supercontig_81.42 evm.TU.supercontig_81.62 evm.TU.supercontig_81.92 evm.TU.supercontig_81.99 evm.TU.supercontig_82.25 evm.TU.supercontig_82.35 evm.TU.supercontig_82.41 evm.TU.supercontig_829.1 evm.TU.supercontig_83.16 evm.TU.supercontig_83.2 evm.TU.supercontig_83.81 evm.TU.supercontig_83.85 evm.TU.supercontig_84.27 evm.TU.supercontig_84.4 evm.TU.supercontig_84.41 evm.TU.supercontig_84.43 evm.TU.supercontig_84.45
evm.TU.supercontig_84.66 evm.TU.supercontig_84.78 evm.TU.supercontig_844.1 evm.TU.supercontig_847.2 evm.TU.supercontig_847.3 evm.TU.supercontig_847.4 evm.TU.supercontig_85.115 evm.TU.supercontig_85.122 evm.TU.supercontig_85.17 evm.TU.supercontig_85.33 evm.TU.supercontig_85.47 evm.TU.supercontig_85.68 evm.TU.supercontig_85.7 evm.TU.supercontig_852.2 evm.TU.supercontig_86.2 evm.TU.supercontig_86.33 evm.TU.supercontig_86.41 evm.TU.supercontig_86.45 evm.TU.supercontig_86.59 evm.TU.supercontig_863.1 evm.TU.supercontig_865.1 evm.TU.supercontig_87.31 evm.TU.supercontig_87.81 evm.TU.supercontig_87.89 evm.TU.supercontig_87.96
evm.TU.supercontig_876.1 evm.TU.supercontig_878.1 evm.TU.supercontig_88.34 evm.TU.supercontig_88.8 evm.TU.supercontig_894.2 evm.TU.supercontig_895.2 evm.TU.supercontig_9.109 evm.TU.supercontig_9.114 evm.TU.supercontig_9.14 evm.TU.supercontig_9.141 evm.TU.supercontig_9.159 evm.TU.supercontig_9.166 evm.TU.supercontig_9.17 evm.TU.supercontig_9.19 evm.TU.supercontig_9.226 evm.TU.supercontig_9.227 evm.TU.supercontig_9.241 evm.TU.supercontig_9.259 evm.TU.supercontig_9.284 evm.TU.supercontig_9.30 evm.TU.supercontig_9.308 evm.TU.supercontig_9.333 evm.TU.supercontig_9.380 evm.TU.supercontig_90.6 evm.TU.supercontig_90.66
evm.TU.supercontig_90.7 evm.TU.supercontig_91.20 evm.TU.supercontig_91.32 evm.TU.supercontig_91.33 evm.TU.supercontig_91.51 evm.TU.supercontig_91.53 evm.TU.supercontig_92.106 evm.TU.supercontig_92.49 evm.TU.supercontig_92.87 evm.TU.supercontig_92.92 evm.TU.supercontig_938.1 evm.TU.supercontig_94.26 evm.TU.supercontig_94.41 evm.TU.supercontig_94.54 evm.TU.supercontig_945.1 evm.TU.supercontig_946.2 evm.TU.supercontig_95.42 evm.TU.supercontig_95.55 evm.TU.supercontig_95.80 evm.TU.supercontig_951.1 evm.TU.supercontig_96.12 evm.TU.supercontig_96.25 evm.TU.supercontig_96.3 evm.TU.supercontig_96.47 evm.TU.supercontig_96.71
evm.TU.supercontig_97.58 evm.TU.supercontig_97.74 evm.TU.supercontig_978.2 evm.TU.supercontig_99.11 evm.TU.supercontig_99.20 evm.TU.supercontig_995.1 evm.TU.supercontig_999.5 gevm.TU.contig_23646.8 gevm.TU.contig_24415.13 gevm.TU.contig_25091.4 gevm.TU.contig_25278.3 gevm.TU.contig_26924.1 gevm.TU.contig_26951.1 gevm.TU.contig_27553.2 gevm.TU.contig_28553.2 gevm.TU.contig_28899.1 gevm.TU.contig_29173.1 gevm.TU.contig_29767.1 gevm.TU.contig_30481.2 gevm.TU.contig_30628.1 gevm.TU.contig_30912.1 gevm.TU.contig_31071.1 gevm.TU.contig_31071.2 gevm.TU.contig_31116.3 gevm.TU.contig_31610.1
gevm.TU.contig_31610.2 gevm.TU.contig_33393.2 gevm.TU.contig_34456.1 gevm.TU.contig_34595.2 gevm.TU.contig_35884.1 gevm.TU.contig_36816.1 gevm.TU.contig_38404.1 gevm.TU.contig_38637.1 gevm.TU.contig_38637.2 gevm.TU.contig_38712.1 gevm.TU.contig_42550.3

Regulon: evm.TU.supercontig_26.186 targets
